CDC14B
Organism: Homo sapiens
Modification: phosphorylation
Evidence: text mining, prediction, high-throughput screens or automatic expansion of pathway diagrams; not curated as such by hand; the effect may be indirect
Protein name: Dual specificity protein phosphatase CDC14B

Proteins and sites reported downstream:
FZR1: Ser40 [NCI-PID; PMID 18662541]; Thr121 [NCI-PID; PMID 18662541]; Ser151 [NCI-PID; PMID 18662541]; Ser163 [NCI-PID; PMID 18662541]
USP9X: Ser2547 [REACH; PMID 32152317]